Coenzyme F0 biosynthesis in Natrarchaeobius chitinivorans

Class: Cofactor biosynthesis. Proteins placed by automatic annotation (unreviewed entries).

Member: 7,8-didemethyl-8-hydroxy-5-deazariboflavin synthase (EC 4.3.1.32). Genes: cofG (EA473_04655, A0A3N6PB41)
  5-amino-5-(4-hydroxybenzyl)-6-(D-ribitylimino)-5,6-dihydrouracil + S-adenosyl-L-methionine = 7,8-didemethyl-8-hydroxy-5-deazariboflavin + 5'-deoxyadenosine + L-methionine + NH4(+) + H(+) [RHEA:55204]
